Protein homeostasis > ubiquitin-proteasome system > 26S proteasome > 20S core particle > alpha-type components > component alpha type-6
Eucalyptus grandis, MapMan bin assignment (PLAZA 5.0)

Identifier: 19.2.5.1.1.6
Parent bin: Protein homeostasis > ubiquitin-proteasome system > 26S proteasome > 20S core particle > alpha-type components

Genes assigned to this bin (1):
- LOC104448773 (proteasome subunit alpha type-1-A)
